A KEGG organism pathway
Organism: Trichomycterus rosablanca (Eukaryotes > Animals > Fishes > Siluriformes)
Derived from the reference map by orthology, which does not show that the pathway is active here.

Interactions and regulation (reference wiring, genes placed by orthology)
- 3',5'-Cyclic AMP activates rapgef2b/rapgef2a and prkacbb group (prkacbb, prkacab, prkacba, prkacaa).
- rapgef2b/rapgef2a activates hrasb group (hrasb, hrasa, kras, nras, rras2, rras, mrasa, zgc:55558, 134304366 [MRAS]).
- hrasb group activates braf, raf1b/raf1a and araf.
- hrasb group is linked to map3k1 (relation type not given).
- araf activates map2k1 and map2k2b/map2k2a by phosphorylation.
- map2k2b/map2k2a phosphorylates mapk3/mapk1.
- mapk3/mapk1 binds lamtor3.
- mapk3/mapk1 phosphorylates maptb/mapta, stmn1a/stmn1b, pla2g4ab group (pla2g4ab, pla2g4f.1, pla2g4aa, 134301971 [PLA2G4], 134302014 [PLA2G4], 134302022 [PLA2G4], 134303092 [PLA2G4]), mknk2b/mknk1/mknk2a, rps6ka3b group (rps6ka3b, rps6ka3a, rps6ka2, rps6kal, rps6ka1), elk1, elk4 and the complex of myca/mycb + max/134325498 [MAX].
- lamtor3 binds map2k1 and map2k2b/map2k2a.
- map2k1 phosphorylates mapk3/mapk1.
- rps6ka3b group phosphorylates atf4a.
- mknk2b/mknk1/mknk2a phosphorylates atf4a.
- raf1b/raf1a phosphorylates map2k1 and map2k2b/map2k2a.
- braf phosphorylates map2k1 and map2k2b/map2k2a.
- map3k1 phosphorylates chuk/ikbkb/ikbkg, map2k4b/map2k4a, map2k1 and map2k2b/map2k2a.
- chuk/ikbkb/ikbkg acts indirectly on nfkb1/nfkb2/rela.
- map2k4b/map2k4a binds mapk8ip3, crkl/crk/134303250 [CRK], flna and arrb2b/arrb2a/arrb1.
- map2k4b/map2k4a phosphorylates mapk8a group (mapk8a, mapk8b, mapk9, mapk10).
- mapk8ip3 binds map3k1.
- mapk8a group binds mapk8ip3 and crkl/crk/134303250 [CRK].
- mapk8a group phosphorylates june group (june, jun, fosab, 134312443 [JUN], si:ch211-153j24.3, 134325251 [FOS]), jund, elk1 and tp53/134312284 [TP53].
- mapk8a group inhibits nfatc1/134302567 [NFATC1] and nfatc3a/nfatc3b by phosphorylation.
- prkacbb group phosphorylates rap1ab/rap1aa/rap1b.
- rap1ab/rap1aa/rap1b activates braf.
- Diacylglycerol activates prkcab group (prkcab, prkcaa, prkcba, prkcg, 134300151 [PRKCB]) and prkacbb group.
- prkcab group phosphorylates hrasb group and raf1b/raf1a.
- cacna1aa group (cacna1aa, cacna1ab, cacna1bb, cacna1ba, cacna1c, cacna1da, cacna1db, cacna1eb, cacna1ea, cacna1fa, cacna1fb, cacna1g, cacna1ha, cacna1ia, cacna1sa, cacna1sb, cacna2d1a, cacna2d2a, cacna2d3, cacna2d3a, cacna2d4b, cacnb1, cacnb2a, cacnb4b, cacnb4a, cacng1b, cacng1a, cacng2a, cacng3a, cacng3b, cacng4a, cacng4b, cacng5a, cacng6a, cacng7a, cacng7b, cacng8a, cacng8b, 134316521 [CACNA1I], 134323335 [CACNA2D1], 134301877 [CACNA2D2], 134300264 [CACNG2]) is linked to rasgrf1/rasgrf2b and rasgrp4 group (rasgrp4, rasgrp2, rasgrp3, 134324951 [RASGRP1], 134326609 [RASGRP2]) via Calcium cation.
- rasgrp4 group activates hrasb group.
- rasgrf1/rasgrf2b activates hrasb group.
- egf group (egf, tgfa, fgf1a, fgf1b, fgf2, fgf8a, fgf17, fgf16, fgf24, fgf20b, fgf6a, fgf18a, fgf7, fgf9, fgf6b, fgf20a, fgf8b, fgf10a, fgf22, fgf4, fgf3, fgf18b, fgf5, fgf19, fgf23, ngfb, ngfa, bdnf, ntf3, ins, igf1, igf2a, igf2b, pdgfba, pdgfc, pdgfd, kitlga, kitlgb, vegfaa, vegfab, pgfa, pgfb, vegfd, vegfc, hgfb, hgfa, angpt1, angpt2b, angpt2a, efna1a, efna3a, efna1b, efna3b, efna5b, efna5a, efna2a, gdnfa, nrtn, 134319106 [FGF23], 134304197 [PDGFA], si:dkey-246i14.3, 134331301 [EFNA], 134302904 [NRTN], 134302256 [ARTN]) activates egfra group (egfra, erbb2, erbb3a, erbb3b, fgfr1a, fgfr2, fgfr3, fgfr4, ngfra, nradd, ngfrb, ntrk1, ntrk2b, ntrk2a, insra, insrb, igf1ra, igf1rb, pdgfra, pdgfrb, csf1rb, kita, kitb, flt3, flt1, kdrl, flt4, kdr, met, tek, epha2a, epha2b, ret, 134324568 [ERBB4], 134329523 [ERBB4], 134319747 [CSF1R]).
- gna12a/gng12a/gng12b activates rasa2.
- rasa2 inhibits hrasb group.
- sos2/sos1 binds grb2a/grb2b.
- sos2/sos1 activates hrasb group.
- grb2a/grb2b binds egfra group.
- nf1a inhibits hrasb group.
- rasa1a inhibits hrasb group.
- ptprr group (ptprr, ptpn5, dusp3b, dusp3a) inhibits mapk3/mapk1 by dephosphorylation.
- dusp1 group (dusp1, dusp7, dusp5, dusp16, dusp2, dusp8a, dusp4, dusp6, dusp10) inhibits mapk3/mapk1 by dephosphorylation.
- hspa8 group (hspa8, hspa8b, hsc70, hsp70.3, 134332781 [HSPA1_6_8], 134335859 [HSPA1_6_8]) inhibits mapk8a group.
- ppp3cb group (ppp3cb, ppp3ca, ppp3ccb, ppp3cca, ppp3r1a, ppp3r1b, 134312289 [PPP3C]) dephosphorylates nfatc1/134302567 [NFATC1] and nfatc3a/nfatc3b.
- The complex of srfb/134331692 [SRF] + elk4 + elk1 induces expression of fosab/si:ch211-153j24.3/134325251 [FOS].
- srfb/134331692 [SRF] binds elk1 and elk4.
- rac1b group (rac1b, rac1a, cdc42, rac2, rac3a, 134330277 [CDC42], 134333322 [CDC42]) activates map3k1 and pak1/pak2a/pak2b.
- pak1/pak2a/pak2b phosphorylates map3k2/map3k22/map3k3.
- map4k4/134328656 [MAP4K4] phosphorylates map3k1.
- map4k3a/map4k3b phosphorylates map3k1.
- map3k10/map3k21 phosphorylates map2k7.
- map2k7 binds mapk8ip3.
- map2k7 phosphorylates mapk8a group.
- map3k8 phosphorylates map3k14a/map3k14b, chuk/ikbkb/ikbkg, map2k1 and map2k2b/map2k2a.
- map3k14a/map3k14b acts indirectly on nfkb1/nfkb2/rela.
- map3k14a/map3k14b phosphorylates chuk/ikbkb/ikbkg.
- ppm1aa group (ppm1aa, ppm1ab, ppm1nb, ppm1na) inhibits map2k6, map2k7 and map2k4b/map2k4a by dephosphorylation.
- map2k6 phosphorylates mapk11 group (mapk11, mapk14a, mapk13, mapk12b, mapk12a, zgc:171775).
- mapk11 group phosphorylates atf2, elk1, tp53/134312284 [TP53], elk4, ddit3, max/134325498 [MAX], mef2cb, mapkapk5, mapkapk2a/mapkapk3, rps6ka5/rps6ka4 and cdc25b.
- rps6ka5/rps6ka4 phosphorylates atf4a.
- mapkapk2a/mapkapk3 phosphorylates hspb15/hspb1 and atf4a.
- mapkapk5 phosphorylates hspb15/hspb1.
- mapk8ip1a/mapk8ip1b binds mapk8a group, map2k7 and 134326353 [MAP3K11].
- 134326353 [MAP3K11] binds mapk8ip3.
- 134326353 [MAP3K11] phosphorylates map2k7.
- dusp7 group (dusp7, dusp5, dusp16, dusp2, dusp8a, dusp4, dusp10) inhibits mapk8a group and mapk11 group by dephosphorylation.
- mecom inhibits mapk8a group.
- tnfa activates tnfrsf1a.
- tnfrsf1a is linked to tradd (relation type not given).
- tradd activates traf2b/traf2a.
- tradd indirectly activates casp3b/casp3a.
- casp3b/casp3a activates stk3/134316367 [STK4], pak1/pak2a/pak2b and map3k1.
- traf2b/traf2a activates map4k2/map4k6, map3k5/si:ch211-1i11.3, map3k1 and tab1.
- tab1 activates map3k7.
- map3k7 phosphorylates map3k14a/map3k14b, chuk/ikbkb/ikbkg, map2k6 and nlk2/nlk1/134307582 [NLK].
- map3k5/si:ch211-1i11.3 phosphorylates map2k6.
- il1b activates il1rl2 group (il1rl2, zmp:0000000936, 134329299 [IL1R1], 134334719 [IL1RAP]).
- il1rl2 group activates myd88.
- myd88 activates irak1/irak4.
- faslg activates fas.
- fas activates daxx.
- daxx activates map3k5/si:ch211-1i11.3.
- tgfb1a group (tgfb1a, tgfb1b, tgfb2, tgfb5, tgfb3) activates tgfbr2b group (tgfbr2b, tgfbr2l, tgfbr1b, 134321442 [TGFBR2]).
- tgfbr2b group activates daxx.
- map3k12/map3k13 phosphorylates map2k7.
- map3k20a phosphorylates map2k7.
- akt3a group (akt3a, akt2, akt1, akt3b) inhibits map3k5/si:ch211-1i11.3 and map2k4b/map2k4a by phosphorylation.
- ptprr group inhibits mapk8a group and mapk11 group by dephosphorylation.
- gadd45aa group (gadd45aa, gadd45bb, gadd45ab, gadd45ga, gadd45ba, 134330233 [GADD45], 134330382 [GADD45], 134332297 [GADD45]) activates map3k4.
- map3k4 activates map2k6 by phosphorylation.
- tab2 activates map3k7.
- taok2a group (taok2a, taok3b, taok2b, taok1b, taok1a, taok3a) activates map2k6 by phosphorylation.
- ppm1ba/ppm1bb inhibits map3k7 by dephosphorylation.
- ppp5c inhibits map3k5/si:ch211-1i11.3 by dephosphorylation.
- map2k5 phosphorylates mapk7.
- mapk7 phosphorylates nr4a1/134301594 [NR4A1].

Genes
- casp3b (134319663): caspase 3 [K02187; EC 3.4.22.56]
- casp3a (134326362): caspase 3 [K02187; EC 3.4.22.56]
- daxx (134330349): death-associated protein 6 [K02308]
- nfkb1 (134335969): nuclear factor NF-kappa-B p105 subunit [K02580]
- ngfb (134316265): nerve growth factor [K02582]
- ngfa (134333229): neurotrophin-7 [K02582]
- ngfra (134300317): tumor necrosis factor receptor superfamily member 16 [K02583]
- nradd (134310244): tumor necrosis factor receptor superfamily member 16 [K02583]
- ngfrb (134321998): nerve growth factor receptor b [K02583]
- prkcab (134300409): protein kinase C alpha type [K02677; EC 2.7.11.13]
- prkcaa (134317114): protein kinase C, alpha, a [K02677; EC 2.7.11.13]
- hrasb (134303898): GTPase HRas [K02833]
- hrasa (134309477): GTPase HRas [K02833]
- sos2 (134314876): son of sevenless [K03099]
- sos1 (134331164): son of sevenless [K03099]
- tnfa (134300867): tumor necrosis factor a (TNF superfamily, member 2) [K03156]
- tnfrsf1a (134310626): tumor necrosis factor receptor superfamily member 1A [K03158]
- tradd (134331500): tumor necrosis factor receptor type 1-associated DEATH domain protein [K03171]
- traf2b (134303606): TNF receptor-associated factor 2 [K03173; EC 2.3.2.27]
- traf2a (134335190): TNF receptor-associated factor 2 [K03173; EC 2.3.2.27]
- ntrk1 (134300759): high affinity nerve growth factor receptor [K03176; EC 2.7.10.1]
- hspa8 (134332769): heat shock 70kDa protein 1/6/8 [K03283]
- 134332781: heat shock 70kDa protein 1/6/8 [K03283]
- hspa8b (134334777): heat shock 70kDa protein 1/6/8 [K03283]
- hsc70 (134334780): heat shock 70kDa protein 1/6/8 [K03283]
- hsp70.3 (134335839): heat shock 70kDa protein 1/6/8 [K03283]
- 134335859: heat shock 70kDa protein 1/6/8 [K03283]
- cacna1aa (134300198): voltage-dependent calcium channel P/Q type alpha-1A [K04344]
- cacna1ab (134304010): voltage-dependent calcium channel P/Q type alpha-1A [K04344]
- prkacbb (134311747): protein kinase, cAMP-dependent, catalytic, beta b isoform X1 [K04345; EC 2.7.11.11]
- prkacab (134329463): cAMP-dependent protein kinase catalytic subunit alpha [K04345; EC 2.7.11.11]
- prkacba (134331066): protein kinase, cAMP-dependent, catalytic, beta a isoform X1 [K04345; EC 2.7.11.11]
- prkacaa (134333685): protein kinase, cAMP-dependent, catalytic, alpha, genome duplicate a [K04345; EC 2.7.11.11]
- gna12a (134306869): guanine nucleotide-binding protein subunit alpha-12 [K04346]
- gng12a (134302791): guanine nucleotide-binding protein G(I)/G(S)/G(O) subunit gamma-12 [K04347]
- gng12b (134316820): guanine nucleotide-binding protein G(I)/G(S)/G(O) subunit gamma-12 [K04347]
- ppp3cb (134303709): serine/threonine-protein phosphatase 2B catalytic subunit [K04348; EC 3.1.3.16]
- 134312289: serine/threonine-protein phosphatase 2B catalytic subunit [K04348; EC 3.1.3.16]
- ppp3ca (134330131): serine/threonine-protein phosphatase 2B catalytic subunit [K04348; EC 3.1.3.16]
- ppp3ccb (134332757): serine/threonine-protein phosphatase 2B catalytic subunit [K04348; EC 3.1.3.16]
- ppp3cca (134335263): serine/threonine-protein phosphatase 2B catalytic subunit [K04348; EC 3.1.3.16]
- rasgrf1 (134323692): Ras-specific guanine nucleotide-releasing factor 1 [K04349]
- rasgrp4 (134323020): RAS guanyl-releasing protein 1 [K04350]
- 134324951: RAS guanyl-releasing protein 1 [K04350]
- rasa1a (134335044): Ras GTPase-activating protein 1 [K04352]
- rap1ab (134301457): Ras-related protein Rap-1A [K04353]
- rap1aa (134318224): Ras-related protein Rap-1A [K04353]
- bdnf (134304050): brain-derived neurotrophic factor [K04355]
- ntf3 (134324616): neurotrophin 3 [K04356]
- egf (134319685): epidermal growth factor [K04357]
- fgf8a (134314250): fibroblast growth factor [K04358]
- fgf17 (134317485): fibroblast growth factor [K04358]
- fgf16 (134318767): fibroblast growth factor [K04358]
- fgf24 (134318819): fibroblast growth factor [K04358]
- fgf20b (134318843): fibroblast growth factor [K04358]
- fgf6a (134319540): fibroblast growth factor [K04358]
- fgf18a (134319777): fibroblast growth factor [K04358]
- fgf7 (134323357): fibroblast growth factor [K04358]
- fgf9 (134324069): fibroblast growth factor [K04358]
- fgf6b (134324930): fibroblast growth factor [K04358]
- fgf20a (134326687): fibroblast growth factor [K04358]
- fgf8b (134328655): fibroblast growth factor [K04358]
- fgf10a (134330590): fibroblast growth factor [K04358]
- fgf22 (134331594): fibroblast growth factor [K04358]
- fgf4 (134331655): fibroblast growth factor [K04358]
- fgf3 (134331853): fibroblast growth factor [K04358]
- fgf18b (134332902): fibroblast growth factor [K04358]
- fgf5 (134335536): fibroblast growth factor [K04358]
- 134304197: platelet-derived growth factor subunit A [K04359]
- ntrk2b (134303205): neurotrophic tyrosine kinase, receptor, type 2b [K04360; EC 2.7.10.1]
- ntrk2a (134318382): neurotrophic tyrosine kinase, receptor, type 2a [K04360; EC 2.7.10.1]
- egfra (134302846): epidermal growth factor receptor [K04361; EC 2.7.10.1]
- fgfr1a (134318405): fibroblast growth factor receptor 1-A [K04362; EC 2.7.10.1]
- pdgfra (134320610): platelet-derived growth factor receptor alpha isoform X1 [K04363; EC 2.7.10.1]
- grb2a (134316227): growth factor receptor-bound protein 2 [K04364]
- grb2b (134336271): growth factor receptor-bound protein 2 [K04364]
- braf (134314976): serine/threonine-protein kinase B-raf [K04365; EC 2.7.11.1]
- raf1b (134302059): RAF proto-oncogene serine/threonine-protein kinase [K04366; EC 2.7.11.1]
- raf1a (134333975): raf-1 proto-oncogene, serine/threonine kinase a isoform X1 [K04366; EC 2.7.11.1]
- map2k1 (134322800): dual specificity mitogen-activated protein kinase kinase 1 isoform X1 [K04368; EC 2.7.12.2]
- map2k2b (134302311): dual specificity mitogen-activated protein kinase kinase 2b [K04369; EC 2.7.12.2]
- map2k2a (134331486): dual specificity mitogen-activated protein kinase kinase 2a [K04369; EC 2.7.12.2]
- lamtor3 (134315092): ragulator complex protein LAMTOR3 [K04370]
- mapk3 (134300216): mitogen-activated protein kinase 3 [K04371; EC 2.7.11.24]
- mapk1 (134335674): mitogen-activated protein kinase 1 [K04371; EC 2.7.11.24]
- mknk2b (134318055): MAP kinase-interacting serine/threonine-protein kinase 2b [K04372; EC 2.7.11.1]
- mknk1 (134331110): MAP kinase-interacting serine/threonine-protein kinase 1 [K04372; EC 2.7.11.1]
- mknk2a (134334702): MAP kinase-interacting serine/threonine-protein kinase 2a isoform X1 [K04372; EC 2.7.11.1]
- rps6ka3b (134301039): ribosomal protein S6 kinase alpha-3 isoform X1 [K04373; EC 2.7.11.1]
- rps6ka3a (134303018): ribosomal protein S6 kinase alpha-1 [K04373; EC 2.7.11.1]
- rps6ka2 (134314441): ribosomal protein S6 kinase alpha-2 isoform X1 [K04373; EC 2.7.11.1]
- rps6kal (134319301): ribosomal protein S6 kinase alpha-6 [K04373; EC 2.7.11.1]
- rps6ka1 (134325733): ribosomal protein S6 kinase alpha-1 isoform X1 [K04373; EC 2.7.11.1]
- atf4a (134317098): cyclic AMP-dependent transcription factor ATF-4 [K04374]
- elk1 (134317853): ETS domain-containing protein Elk-1 [K04375]
- elk4 (134301699): ETS domain-containing protein Elk-4 [K04376]
- myca (134300938): Myc proto-oncogene protein [K04377]
- mycb (134312155): Myc proto-oncogene protein [K04377]
- srfb (134314266): serum response factor [K04378]
- 134331692: serum response factor [K04378]
- fosab (134319796): proto-oncogene protein c-fos [K04379]
- si:ch211-153j24.3 (134320503): proto-oncogene protein c-fos [K04379]
- 134325251: proto-oncogene protein c-fos [K04379]
- maptb (134309223): microtubule-associated protein tau [K04380]
- mapta (134321094): microtubule-associated protein tau [K04380]
- stmn1a (134304375): stathmin 1 [K04381]
- stmn1b (134309917): stathmin 1 [K04381]
- il1rl2 (134324022): interleukin 1 receptor type I [K04386]
- zmp:0000000936 (134324436): interleukin-1 receptor-like 2 isoform X1 [K04386]
- 134329299: interleukin 1 receptor type I [K04386]
- tgfbr2b (134309905): TGF-beta receptor type-2 [K04388; EC 2.7.11.30]
- 134321442: TGF-beta receptor type-2-like [K04388; EC 2.7.11.30]
- tgfbr2l (134324713): TGF-beta receptor type-2 [K04388; EC 2.7.11.30]
- faslg (134320004): tumor necrosis factor ligand superfamily member 6 [K04389]
- fas (134325732): tumor necrosis factor receptor superfamily member 6 isoform X1 [K04390]
- rac1b (134300076): Ras-related C3 botulinum toxin substrate 1 [K04392]
- rac1a (134321546): Ras-related C3 botulinum toxin substrate 1 [K04392]
- cdc42 (134302017): cell division control protein 42 homolog isoform X1 [K04393]
- 134330277: cell division control protein 42 homolog [K04393]
- 134333322: cell division control protein 42 homolog [K04393]
- gadd45aa (134302790): growth arrest and DNA-damage-inducible protein [K04402]
- gadd45bb (134311258): growth arrest and DNA-damage-inducible protein [K04402]
- gadd45ab (134316819): growth arrest and DNA-damage-inducible protein [K04402]
- gadd45ga (134318591): growth arrest and DNA-damage-inducible protein [K04402]
- 134330233: growth arrest and DNA-damage-inducible protein [K04402]
- 134330382: growth arrest and DNA-damage-inducible protein [K04402]
- gadd45ba (134331546): growth arrest and DNA-damage-inducible protein [K04402]
- 134332297: growth arrest and DNA-damage-inducible protein [K04402]
- tab1 (134317095): TAK1-binding protein 1 [K04403]
- tab2 (134319847): TAK1-binding protein 2 [K04404]
- ecsit (134311497): evolutionarily conserved signaling intermediate in Toll pathway [K04405]
- map4k3a (134303891): mitogen-activated protein kinase kinase kinase kinase 3 isoform X1 [K04406; EC 2.7.11.1]
- map4k3b (134325325): mitogen-activated protein kinase kinase kinase kinase 3 isoform X1 [K04406; EC 2.7.11.1]
- map4k4 (134323996): mitogen-activated protein kinase kinase kinase kinase 4 isoform X1 [K04407; EC 2.7.11.1]
- 134328656: mitogen-activated protein kinase kinase kinase kinase 4-like isoform X1 [K04407; EC 2.7.11.1]
- pak1 (134323004): serine/threonine-protein kinase PAK 1 isoform X1 [K04409; EC 2.7.11.1]
- pak2a (134312051): serine/threonine-protein kinase PAK 2a [K04410; EC 2.7.11.1]
- pak2b (134331120): serine/threonine-protein kinase PAK 2b [K04410; EC 2.7.11.1]
- 134316367: serine/threonine-protein kinase 3/4-like isoform X1 [K04411]
- stk3 (134332825): serine/threonine-protein kinase 3 [K04412]
- map4k2 (134312261): mitogen-activated protein kinase kinase kinase kinase 2 [K04414; EC 2.7.11.1]
- map4k6 (134330225): mitogen-activated protein kinase kinase kinase kinase 6 [K04414; EC 2.7.11.1]
- map3k8 (134321849): mitogen-activated protein kinase kinase kinase 8 [K04415; EC 2.7.11.25]
- map3k1 (134332431): mitogen-activated protein kinase kinase kinase 1 [K04416; EC 2.7.11.25]
- map3k10 (134323585): mitogen-activated protein kinase kinase kinase 10 [K04418; EC 2.7.11.25]
- 134326353: mitogen-activated protein kinase kinase kinase 11 [K04419; EC 2.7.11.25]
- map3k2 (134316512): LOW QUALITY PROTEIN: mitogen-activated protein kinase kinase kinase 2 [K04420; EC 2.7.11.25]
- map3k22 (134301254): mitogen-activated protein kinase kinase kinase 22 [K04421; EC 2.7.11.25]
- map3k3 (134336003): mitogen-activated protein kinase kinase kinase 3 [K04421; EC 2.7.11.25]
- map3k13 (134323912): mitogen-activated protein kinase kinase kinase 13 isoform X1 [K04422; EC 2.7.11.25]
- map3k12 (134318489): mitogen-activated protein kinase kinase kinase 12 [K04423; EC 2.7.11.25]
- map3k20a (134324017): mitogen-activated protein kinase kinase kinase 20 isoform X1 [K04424; EC 2.7.11.25]
- si:ch211-1i11.3 (134309923): mitogen-activated protein kinase kinase kinase 5 [K04426; EC 2.7.11.25]
- map3k5 (134320459): mitogen-activated protein kinase kinase kinase 5 [K04426; EC 2.7.11.25]
- map3k7 (134320456): mitogen-activated protein kinase kinase kinase 7 isoform X1 [K04427; EC 2.7.11.25]
- map3k4 (134326873): mitogen-activated protein kinase kinase kinase 4 isoform X1 [K04428; EC 2.7.11.25]
- taok2a (134300206): serine/threonine-protein kinase TAO2 [K04429; EC 2.7.11.1]
- taok3b (134303175): serine/threonine-protein kinase TAO3 [K04429; EC 2.7.11.1]
- taok2b (134321224): serine/threonine-protein kinase TAO2 [K04429; EC 2.7.11.1]
- taok1b (134330492): serine/threonine-protein kinase TAO1 [K04429; EC 2.7.11.1]
- taok1a (134334697): serine/threonine-protein kinase TAO1 [K04429; EC 2.7.11.1]
- taok3a (134335053): serine/threonine-protein kinase TAO3 [K04429; EC 2.7.11.1]
- map2k4b (134321183): dual specificity mitogen-activated protein kinase kinase 4b isoform X1 [K04430; EC 2.7.12.2]
- map2k4a (134334263): dual specificity mitogen-activated protein kinase kinase 4a isoform X1 [K04430; EC 2.7.12.2]
- map2k7 (134328679): dual specificity mitogen-activated protein kinase kinase 7 isoform X1 [K04431; EC 2.7.12.2]
- map2k6 (134321172): dual specificity mitogen-activated protein kinase kinase 6 [K04433; EC 2.7.12.2]
- mapk8ip1a (134319133): mitogen-activated protein kinase 8 interacting protein 1 [K04434]
- mapk8ip1b (134331956): mitogen-activated protein kinase 8 interacting protein 1 [K04434]
- mapk8ip3 (134335898): mitogen-activated protein kinase 8 interacting protein 3 [K04436]
- flna (134333729): filamin-A [K04437]
- 134303250: C-crk adapter molecule crk [K04438]
- crkl (134330477): C-crk adapter molecule crk [K04438]
- crk (134334449): C-crk adapter molecule crk [K04438]
- arrb2b (134311564): beta-arrestin [K04439]
- arrb2a (134332128): beta-arrestin [K04439]
- arrb1 (134334061): beta-arrestin [K04439]
- mapk8a (134314565): mitogen-activated protein kinase 8 isoform X1 [K04440; EC 2.7.11.24]
- mapk8b (134321522): mitogen-activated protein kinase 8 isoform X1 [K04440; EC 2.7.11.24]
- mapk9 (134330371): mitogen-activated protein kinase 9 isoform X1 [K04440; EC 2.7.11.24]
- mapk10 (134330639): mitogen-activated protein kinase 10 isoform X1 [K04440; EC 2.7.11.24]
- mapk11 (134313561): mitogen-activated protein kinase 11 [K04441; EC 2.7.11.24]
- mapk14a (134318167): mitogen-activated protein kinase 14A isoform X1 [K04441; EC 2.7.11.24]
- mapk13 (134318288): mitogen-activated protein kinase 13 isoform X1 [K04441; EC 2.7.11.24]
- mapk12b (134323200): mitogen-activated protein kinase 12b [K04441; EC 2.7.11.24]
- mapk12a (134323293): mitogen-activated protein kinase 12 isoform X1 [K04441; EC 2.7.11.24]
- zgc:171775 (134333956): STKc_p38 domain-containing protein [K04441; EC 2.7.11.24]
- mapkapk5 (134335378): MAP kinase-activated protein kinase 5 [K04442; EC 2.7.11.1]
- mapkapk2a (134301910): MAP kinase-activated protein kinase 2 [K04443; EC 2.7.11.1]
- mapkapk3 (134301962): MAP kinase-activated protein kinase 3 [K04444; EC 2.7.11.1]
- rps6ka5 (134325764): ribosomal protein S6 kinase alpha-5 isoform X1 [K04445; EC 2.7.11.1]
- 134302567: nuclear factor of activated T-cells, cytoplasmic 1 [K04446]
- nfatc1 (134309149): nuclear factor of activated T-cells, cytoplasmic 1 [K04446]
- june (134303335): transcription factor AP-1 [K04448]
- 134312443: transcription factor AP-1 [K04448]
- jun (134320007): transcription factor AP-1 [K04448]
- jund (134302562): transcription factor jun-D [K04449]
- atf2 (134324755): cyclic AMP-dependent transcription factor ATF-2 [K04450]
- tp53 (134303666): tumor protein p53 [K04451]
- 134312284: tumor protein p53 [K04451]
- ddit3 (134316919): DNA damage-inducible transcript 3 [K04452]
- max (134320775): Max protein [K04453]
- 134325498: Max protein [K04453]
- mef2cb (134335681): MADS-box transcription enhancer factor 2C [K04454]
- hspb15 (134303153): heat shock protein beta-1 [K04455]
- hspb1 (134303474): heat shock protein beta-1 [K04455]
- akt3a (134314460): RAC-gamma serine/threonine-protein kinase [K04456; EC 2.7.11.1]
- akt2 (134323453): RAC-beta serine/threonine-protein kinase isoform X1 [K04456; EC 2.7.11.1]
- akt1 (134324983): RAC-alpha serine/threonine-protein kinase isoform X1 [K04456; EC 2.7.11.1]
- akt3b (134328279): RAC-gamma serine/threonine-protein kinase [K04456; EC 2.7.11.1]
- ppm1aa (134314889): protein phosphatase 1A [K04457; EC 3.1.3.16]
- ppm1ab (134320680): protein phosphatase 1A [K04457; EC 3.1.3.16]
- ppm1nb (134330142): protein phosphatase 1A [K04457; EC 3.1.3.16]
- ppm1na (134334470): protein phosphatase 1A [K04457; EC 3.1.3.16]
- ptprr (134322948): receptor-type tyrosine-protein phosphatase R [K04458; EC 3.1.3.48]
- dusp7 (134301953): dual specificity protein phosphatase [K04459; EC 3.1.3.16, 3.1.3.48]
- dusp5 (134304269): dual specificity protein phosphatase [K04459; EC 3.1.3.16, 3.1.3.48]
- dusp16 (134313709): dual specificity protein phosphatase [K04459; EC 3.1.3.16, 3.1.3.48]
- dusp2 (134317944): dual specificity protein phosphatase [K04459; EC 3.1.3.16, 3.1.3.48]
- dusp8a (134320122): dual specificity protein phosphatase [K04459; EC 3.1.3.16, 3.1.3.48]
- dusp4 (134330234): dual specificity protein phosphatase [K04459; EC 3.1.3.16, 3.1.3.48]
- ppp5c (134302710): serine/threonine-protein phosphatase 5 [K04460; EC 3.1.3.16]
- ppm1ba (134315064): protein phosphatase 1B [K04461; EC 3.1.3.16]
- ppm1bb (134321241): protein phosphatase 1B [K04461; EC 3.1.3.16]
- mecom (134334181): [histone H3]-lysine9 N-methyltransferase (ecotropic virus integration site 1 protein) [K04462; EC 2.1.1.367]
- map2k5 (134304194): dual specificity mitogen-activated protein kinase kinase 5 [K04463; EC 2.7.12.2]
- mapk7 (134321088): mitogen-activated protein kinase 7 [K04464; EC 2.7.11.24]
- 134301594: nuclear receptor subfamily 4 group A member 1 [K04465]
- nr4a1 (134333621): nuclear receptor subfamily 4 group A member 1 [K04465]
- map3k14a (134300116): mitogen-activated protein kinase kinase kinase 14 [K04466; EC 2.7.11.25]
- map3k14b (134310085): serine/threonine-protein kinase 10 [K04466; EC 2.7.11.25]
- chuk (134314813): inhibitor of nuclear factor kappa-B kinase subunit alpha [K04467; EC 2.7.11.10]
- 134307582: serine/threonine-protein kinase NLK2-like isoform X1 [K04468; EC 2.7.11.24]
- nlk2 (134334405): serine/threonine-protein kinase NLK [K04468; EC 2.7.11.24]
- nlk1 (134336089): nemo-like kinase, type 1 [K04468; EC 2.7.11.24]
- nfkb2 (134314805): nuclear factor of kappa light polypeptide gene enhancer in B-cells 2 [K04469]
- il1b (134332261): interleukin-1 beta [K04519]
- ins (134303106): insulin [K04526]
- insra (134312054): insulin receptor a [K04527; EC 2.7.10.1]
- insrb (134331448): insulin receptor b [K04527; EC 2.7.10.1]
- tgfbr1b (134309840): TGF-beta receptor type-1b [K04674; EC 2.7.11.30]
- 134334719: interleukin 1 receptor accessory protein [K04723]
- myd88 (134300772): myeloid differentiation primary response protein MyD88 [K04729]
- irak1 (134318500): interleukin-1 receptor-associated kinase 1 isoform X1 [K04730; EC 2.7.11.1]
- irak4 (134311313): interleukin-1 receptor-associated kinase 4 [K04733; EC 2.7.11.1]
- rela (134326502): transcription factor p65 [K04735]
- cacna1bb (134330231): voltage-dependent calcium channel N type alpha-1B [K04849]
- cacna1ba (134335320): voltage-dependent calcium channel N type alpha-1B [K04849]
- cacna1c (134312571): voltage-dependent calcium channel L type alpha-1C [K04850]
- cacna1da (134301570): voltage-dependent calcium channel L type alpha-1D [K04851]
- cacna1db (134318336): voltage-dependent calcium channel L type alpha-1D [K04851]
- cacna1eb (134312460): voltage-dependent calcium channel R type alpha-1E [K04852]
- cacna1ea (134318596): voltage-dependent calcium channel R type alpha-1E [K04852]
- cacna1fa (134318071): voltage-dependent calcium channel L type alpha-1F [K04853]
- cacna1fb (134318153): voltage-dependent calcium channel L type alpha-1F [K04853]
- cacna1g (134321363): voltage-dependent calcium channel T type alpha-1G [K04854]
- cacna1ha (134331461): voltage-dependent calcium channel T type alpha-1H [K04855]
- cacna1ia (134300167): voltage-dependent calcium channel T type alpha-1I [K04856]
- 134316521: voltage-dependent calcium channel T type alpha-1I [K04856]
- cacna1sa (134301669): voltage-dependent calcium channel L type alpha-1S [K04857]
- cacna1sb (134318183): voltage-dependent calcium channel L type alpha-1S [K04857]
- cacna2d1a (134313171): voltage-dependent calcium channel alpha-2/delta-1 [K04858]
- 134323335: voltage-dependent calcium channel alpha-2/delta-1 [K04858]
- 134301877: voltage-dependent calcium channel alpha-2/delta-2 [K04859]
- cacna2d2a (134316338): voltage-dependent calcium channel alpha-2/delta-2 [K04859]
- cacna2d3 (134301568): voltage-dependent calcium channel alpha-2/delta-3 [K04860]
- cacna2d3a (134318333): voltage-dependent calcium channel alpha-2/delta-3 [K04860]
- cacna2d4b (134319521): voltage-dependent calcium channel alpha-2/delta-4 [K04861]
- cacnb1 (134335840): voltage-dependent calcium channel beta-1 [K04862]
- cacnb2a (134311882): voltage-dependent calcium channel beta-2 [K04863]
- cacnb4b (134317021): voltage-dependent calcium channel beta-4 [K04865]
- cacnb4a (134324684): voltage-dependent calcium channel beta-4 [K04865]
- cacng1b (134300175): voltage-dependent calcium channel gamma-1 [K04866]
- cacng1a (134316547): voltage-dependent calcium channel gamma-1 [K04866]
- 134300264: voltage-dependent calcium channel gamma-2 [K04867]
- cacng2a (134317094): voltage-dependent calcium channel gamma-2 [K04867]
- cacng3a (134329232): voltage-dependent calcium channel gamma-3 [K04868]
- cacng3b (134336061): voltage-dependent calcium channel gamma-3 [K04868]
- cacng4a (134316548): voltage-dependent calcium channel gamma-4 [K04869]
- cacng4b (134336262): voltage-dependent calcium channel gamma-4 [K04869]
- cacng5a (134316549): voltage-dependent calcium channel gamma-5 [K04870]
- cacng6a (134300988): voltage-dependent calcium channel gamma-6 [K04871]
- cacng7a (134304631): voltage-dependent calcium channel gamma-7 [K04872]
- cacng7b (134310217): voltage-dependent calcium channel gamma-7 [K04872]
- cacng8a (134304604): voltage-dependent calcium channel gamma-8 [K04873]
- cacng8b (134310219): voltage-dependent calcium channel gamma-8 [K04873]
- erbb2 (134321479): receptor tyrosine-protein kinase erbB-2 [K05083; EC 2.7.10.1]
- erbb3a (134316259): receptor tyrosine-protein kinase erbB-3a [K05084; EC 2.7.10.1]
- erbb3b (134333913): receptor tyrosine-protein kinase erbB-3b [K05084; EC 2.7.10.1]
- 134324568: receptor tyrosine-protein kinase erbB-4-like isoform X1 [K05085; EC 2.7.10.1]
- 134329523: receptor tyrosine-protein kinase erbB-4-like [K05085; EC 2.7.10.1]
- igf1ra (134322787): insulin-like growth factor 1a receptor [K05087; EC 2.7.10.1]
- igf1rb (134331539): insulin-like growth factor 1b receptor [K05087; EC 2.7.10.1]
- pdgfrb (134307010): platelet-derived growth factor receptor beta [K05089; EC 2.7.10.1]
- 134319747: macrophage colony-stimulating factor 1 receptor-like [K05090; EC 2.7.10.1]
- csf1rb (134330344): macrophage colony-stimulating factor 1 receptor isoform X1 [K05090; EC 2.7.10.1]
- kita (134320611): mast/stem cell growth factor receptor kita [K05091; EC 2.7.10.1]
- kitb (134326340): KIT proto-oncogene, receptor tyrosine kinase b [K05091; EC 2.7.10.1]
- flt3 (134300806): receptor-type tyrosine-protein kinase FLT3 [K05092; EC 2.7.10.1]
- fgfr2 (134314992): fibroblast growth factor receptor 2 isoform X1 [K05093; EC 2.7.10.1]
- fgfr3 (134314475): fibroblast growth factor receptor 3 isoform X1 [K05094; EC 2.7.10.1]
- fgfr4 (134330693): fibroblast growth factor receptor 4 isoform X1 [K05095; EC 2.7.10.1]
- flt1 (134301021): vascular endothelial growth factor receptor 1 [K05096; EC 2.7.10.1]
- kdrl (134319362): vascular endothelial growth factor receptor kdr-like [K05096; EC 2.7.10.1]
- flt4 (134318739): vascular endothelial growth factor receptor 3 [K05097; EC 2.7.10.1]
- kdr (134320612): vascular endothelial growth factor receptor 2 [K05098; EC 2.7.10.1]
- met (134319520): hepatocyte growth factor receptor isoform X1 [K05099; EC 2.7.10.1]
- epha2a (134316911): ephrin type-A receptor 2a [K05103; EC 2.7.10.1]
- epha2b (134333820): ephrin type-A receptor 2 [K05103; EC 2.7.10.1]
- tek (134303137): angiopoietin-1 receptor [K05121; EC 2.7.10.1]
- ret (134314709): proto-oncogene tyrosine-protein kinase receptor Ret [K05126; EC 2.7.10.1]
- vegfaa (134302606): vascular endothelial growth factor A [K05448]
- vegfab (134313362): vascular endothelial growth factor A [K05448]
- vegfd (134304178): vascular endothelial growth factor C/D [K05449]
- vegfc (134314208): vascular endothelial growth factor C/D [K05449]
- pdgfc (134318924): platelet derived growth factor C/D [K05450]
- pdgfd (134334732): platelet derived growth factor C/D [K05450]
- gdnfa (134332741): glial cell derived neurotrophic factor [K05452]
- igf1 (134314789): insulin-like growth factor 1 [K05459]
- hgfb (134322879): hepatocyte growth factor [K05460]
- hgfa (134324313): hepatocyte growth factor [K05460]
- kitlga (134319092): KIT ligand [K05461]
- kitlgb (134325758): KIT ligand [K05461]
- efna1a (134304994): ephrin-A [K05462]
- efna3a (134305010): ephrin-A [K05462]
- efna1b (134310114): ephrin-A [K05462]
- si:dkey-246i14.3 (134310115): ephrin-A [K05462]
- efna3b (134310358): ephrin-A [K05462]
- efna5b (134318112): ephrin-A [K05462]
- efna5a (134330240): ephrin-A [K05462]
- 134331301: ephrin-A [K05462]
- efna2a (134334562): ephrin-A [K05462]
- angpt1 (134307400): angiopoietin 1 [K05465]
- angpt2b (134308784): angiopoietin 2 [K05466]
- angpt2a (134314444): angiopoietin 2 [K05466]
- cdc25b (134314488): M-phase inducer phosphatase 2 [K05866; EC 3.1.3.48]
- ppp3r1a (134315269): serine/threonine-protein phosphatase 2B regulatory subunit [K06268]
- ppp3r1b (134329293): serine/threonine-protein phosphatase 2B regulatory subunit [K06268]
- ikbkb (134318101): inhibitor of nuclear factor kappa-B kinase subunit beta isoform X1 [K07209; EC 2.7.11.10]
- ikbkg (134333573): NF-kappa-B essential modulator isoform X1 [K07210]
- kras (134309791): GTPase KRas [K07827]
- zgc:55558 (134335869): GTPase KRas [K07827]
- nras (134318282): GTPase NRas [K07828]
- rras2 (134331367): Ras-related protein R-Ras2 [K07830]
- rras (134336106): Ras-related protein R-Ras2 [K07830]
- 134304366: Ras-related protein M-Ras [K07831]
- mrasa (134323864): Ras-related protein M-Ras [K07831]
- rap1b (134315052): Ras-related protein Rap-1B [K07836]
- rac2 (134300214): Ras-related C3 botulinum toxin substrate 2 [K07860]
- rac3a (134336006): Ras-related C3 botulinum toxin substrate 3 [K07861]
- rapgef2b (134319469): Rap guanine nucleotide exchange factor 2 [K08018]
- rapgef2a (134325911): Rap guanine nucleotide exchange factor 2 [K08018]
- nf1a (134334789): neurofibromin 1 [K08052]
- rasa2 (134322989): Ras GTPase-activating protein 2 [K08053]
- tgfa (134317320): transforming growth factor, alpha [K08774]
- araf (134335075): serine/threonine-protein kinase A-Raf [K08845; EC 2.7.11.1]
- rasgrf2b (134335207): Ras-specific guanine nucleotide-releasing factor 2 [K12326]
- 134326609: RAS guanyl-releasing protein 2 [K12361]
- rasgrp2 (134330932): RAS guanyl-releasing protein 2 [K12361]
- rasgrp3 (134324888): RAS guanyl-releasing protein 3 [K12362]
- tgfb1a (134302490): transforming growth factor, beta 1a [K13375]
- tgfb1b (134330170): transforming growth factor beta-1 proprotein [K13375]
- tgfb2 (134310529): transforming growth factor beta-2 proprotein [K13376]
- tgfb5 (134319310): transforming growth factor beta-2 proprotein [K13376]
- tgfb3 (134324984): transforming growth factor beta-3 proprotein isoform X1 [K13377]
- igf2a (134303990): insulin-like growth factor 2 [K13769]
- igf2b (134320086): insulin-like growth factor 2 [K13769]
- 134301971: cytosolic phospholipase A2 [K16342; EC 3.1.1.4]
- 134302014: cytosolic phospholipase A2 [K16342; EC 3.1.1.4]
- 134302022: cytosolic phospholipase A2 [K16342; EC 3.1.1.4]
- 134303092: cytosolic phospholipase A2 [K16342; EC 3.1.1.4]
- pla2g4ab (134320575): cytosolic phospholipase A2 [K16342; EC 3.1.1.4]
- pla2g4f.1 (134325213): cytosolic phospholipase A2 [K16342; EC 3.1.1.4]
- pla2g4aa (134334819): cytosolic phospholipase A2 [K16342; EC 3.1.1.4]
- rps6ka4 (134303204): ribosomal protein S6 kinase alpha-4 [K16510; EC 2.7.11.1]
- pgfa (134320883): placenta growth factor [K16859]
- pgfb (134325692): placenta growth factor [K16859]
- nfatc3a (134303995): nuclear factor of activated T-cells, cytoplasmic 3 [K17333]
- nfatc3b (134317910): nuclear factor of activated T-cells, cytoplasmic 3 [K17333]
- pdgfba (134304078): platelet-derived growth factor subunit B [K17386]
- map3k21 (134314678): mitogen-activated protein kinase kinase kinase 21 [K17534; EC 2.7.11.25]
- dusp3b (134300047): dual specificity protein phosphatase 3 [K17614; EC 3.1.3.16, 3.1.3.48]
- dusp3a (134321928): dual specificity protein phosphatase 3 [K17614; EC 3.1.3.16, 3.1.3.48]
- ptpn5 (134304098): tyrosine-protein phosphatase non-receptor type 5 [K18018; EC 3.1.3.48]
- fgf1a (134319665): fibroblast growth factor 1 [K18496]
- fgf1b (134330405): fibroblast growth factor 1 [K18496]
- fgf2 (134336086): fibroblast growth factor 2 [K18497]
- 134300151: protein kinase C beta type isoform X1 [K19662; EC 2.7.11.13]
- prkcba (134329331): protein kinase C, beta a isoform X1 [K19662; EC 2.7.11.13]
- prkcg (134310216): protein kinase C gamma type [K19663; EC 2.7.11.13]
- dusp10 (134320542): dual specificity protein phosphatase 10 [K20216; EC 3.1.3.16, 3.1.3.48]
- dusp1 (134319587): dual specificity protein phosphatase 1 [K21278; EC 3.1.3.16, 3.1.3.48]
- dusp6 (134319525): dual specificity protein phosphatase 6 [K21946; EC 3.1.3.16, 3.1.3.48]
- 134319106: fibroblast growth factor 23 [K22428]
- fgf23 (134323388): fibroblast growth factor 23 [K22428]
- fgf19 (134331507): fibroblast growth factor 19 [K22603]
- 134302904: neurturin [K25414]
- nrtn (134331816): neurturin [K25414]
- 134302256: artemin [K25415]

This pathway is MAPK signaling pathway - Trichomycterus rosablanca.
KEGG pathway trn04010
Class: Environmental Information Processing > Signal transduction

The mitogen-activated protein kinase (MAPK) cascade is a highly conserved module that is involved in various cellular functions, including cell proliferation, differentiation and migration. Mammals express at least four distinctly regulated groups of MAPKs, extracellular signal-related kinases (ERK)-1/2, Jun amino-terminal kinases (JNK1/2/3), p38 proteins (p38alpha/beta/gamma/delta) and ERK5, that are activated by specific MAPKKs: MEK1/2 for ERK1/2, MKK3/6 for the p38, MKK4/7 (JNKK1/2) for the JNKs, and MEK5 for ERK5. Each MAPKK, however, can be activated by more than one MAPKKK, increasing the complexity and diversity of MAPK signalling. Presumably each MAPKKK confers responsiveness to distinct stimuli. For example, activation of ERK1/2 by growth factors depends on the MAPKKK c-Raf, but other MAPKKKs may activate ERK1/2 in response to pro-inflammatory stimuli.
